Organism: Caballeronia arationis. Proteins placed by automatic annotation (unreviewed entries).

Sub-pathway: (S)-dihydroorotate from bicarbonate
Step 1 of 3: carbamoyl-phosphate synthase (glutamine-hydrolyzing) (EC 6.3.5.5); glutaminase (EC 3.5.1.2). Genes: carA (SAMN05446927_4369, A0A7Z7I887)
  hydrogencarbonate + L-glutamine + 2 ATP + H2O = carbamoyl phosphate + L-glutamate + 2 ADP + phosphate + 2 H(+) [RHEA:18633]
  L-glutamine + H2O = L-glutamate + NH4(+) [RHEA:15889]
Step 1 of 3: carbamoyl-phosphate synthase (glutamine-hydrolyzing) (EC 6.3.5.5); carbamoyl-phosphate synthase (ammonia) (EC 6.3.4.16). Genes: carB (SAMN05446927_4370, A0A7Z7I8J9)
  hydrogencarbonate + L-glutamine + 2 ATP + H2O = carbamoyl phosphate + L-glutamate + 2 ADP + phosphate + 2 H(+) [RHEA:18633]
  hydrogencarbonate + NH4(+) + 2 ATP = carbamoyl phosphate + 2 ADP + phosphate + 2 H(+) [RHEA:18029]
Step 2 of 3: aspartate carbamoyltransferase (EC 2.1.3.2). Genes: SAMN05446927_3009 (A0A7Z7I5V9), pyrB (SAMN05446927_4051, A0A7Z7N457)
  carbamoyl phosphate + L-aspartate = N-carbamoyl-L-aspartate + phosphate + H(+) [RHEA:20013]
Step 3 of 3: dihydroorotase (EC 3.5.2.3). Genes: pyrC (SAMN05446927_6041, A0A7Z7IBJ2)
  (S)-dihydroorotate + H2O = N-carbamoyl-L-aspartate + H(+) [RHEA:24296]

Sub-pathway: orotate from (S)-dihydroorotate (quinone route)
Step 1 of 1: dihydroorotate dehydrogenase (quinone) (EC 1.3.5.2). Genes: pyrD (SAMN05446927_4752, A0A7Z7I8W0)
  (S)-dihydroorotate + a quinone = orotate + a quinol [RHEA:30187]

Sub-pathway: UMP from orotate
Step 1 of 2: orotate phosphoribosyltransferase (EC 2.4.2.10). Genes: pyrE (SAMN05446927_3442, A0A7Z7I7R4)
  orotidine 5'-phosphate + diphosphate = orotate + 5-phospho-alpha-D-ribose 1-diphosphate [RHEA:10380]
Step 2 of 2: orotidine-5'-phosphate decarboxylase (EC 4.1.1.23). Genes: pyrF (SAMN05446927_3729, A0A7Z7N3V7)
  orotidine 5'-phosphate + H(+) = UMP + CO2 [RHEA:11596]

Pathway: UMP biosynthesis via de novo pathway (pyrimidine metabolism) in Caballeronia arationis.
